NAD(+) biosynthesis in Halovibrio variabilis

Class: Cofactor biosynthesis. Proteins placed by automatic annotation (unreviewed entries).

Sub-pathway: iminoaspartate from L-aspartate (oxidase route)
Step 1 of 1: L-aspartate oxidase (EC 1.4.3.16). Genes: nadB (HVA01_24530, A0A511UQD7)
  L-aspartate + O2 = iminosuccinate + H2O2 [RHEA:25876]

Sub-pathway: nicotinate D-ribonucleotide from nicotinate
Step 1 of 1: nicotinate phosphoribosyltransferase (EC 6.3.4.21). Genes: pncB_1 (HVA01_04270, A0A511UL67), pncB1 (HVA01_27900, A0A511URD1), pncB_2 (HVA01_32050, A0A511USK0)
  5-phospho-alpha-D-ribose 1-diphosphate + nicotinate + ATP + H2O = nicotinate beta-D-ribonucleotide + ADP + phosphate + diphosphate [RHEA:36163]

Sub-pathway: nicotinate D-ribonucleotide from quinolinate
Step 1 of 1: nicotinate-nucleotide diphosphorylase (carboxylating) (EC 2.4.2.19). Genes: nadC (HVA01_23080, A0A511UTZ6)
  nicotinate beta-D-ribonucleotide + CO2 + diphosphate = quinolinate + 5-phospho-alpha-D-ribose 1-diphosphate + 2 H(+) [RHEA:12733]

Sub-pathway: deamido-NAD(+) from nicotinate D-ribonucleotide
Step 1 of 1: nicotinate-nucleotide adenylyltransferase (EC 2.7.7.18). Genes: nadD (HVA01_29940, A0A511UUG9)
  nicotinate beta-D-ribonucleotide + ATP + H(+) = deamido-NAD(+) + diphosphate [RHEA:22860]

Sub-pathway: NAD(+) from deamido-NAD(+) (L-Gln route)
Step 1 of 1: NAD(+) synthase (glutamine-hydrolyzing) (EC 6.3.5.1). Genes: nadE (HVA01_03870, A0A511UL11)
  deamido-NAD(+) + L-glutamine + ATP + H2O = L-glutamate + AMP + diphosphate + NAD(+) + H(+) [RHEA:24384]

Not placed at a step:
Other members. Genes: nadA (HVA01_23180, A0A511UU09)
